One subsystem of AGORA2 Selenomonas noxia F0398, a genome-scale metabolic model of Selenomonas noxia F0398, version 2.01: 7 reactions and 3 genes.

reaction | equation | compartment | EC | gene rule | PMID
5aizc decarboxylase | 5-amino-1-(5-phospho-D-ribosyl)imidazole-4-carboxylate + H+ → 5-amino-1-(5-phospho-D-ribosyl)imidazole + CO2 | cytosol | 4.1.1.21 | (HMPREF9432_RS03440 and unknown gene) or HMPREF9432_RS03440 | -
Purine-Nucleoside Phosphorylase (Deoxyadenosine) | 2-deoxyadenosine + phosphate ⇌ 2-Deoxy-D-ribose 1-phosphate + Adenine | cytosol | 2.4.2.1 | HMPREF9432_RS00745 | -
Purine-Nucleoside Phosphorylase (Deoxyguanosine) | Deoxyguanosine + phosphate ⇌ 2-Deoxy-D-ribose 1-phosphate + Guanine | cytosol | 2.4.2.1, 2.4.2.4 | HMPREF9432_RS00745 | -
Purine-Nucleoside Phosphorylase (Deoxyinosine) | Deoxyinosine + phosphate ⇌ 2-Deoxy-D-ribose 1-phosphate + Hypoxanthine | cytosol | 2.4.2.1, 2.4.2.4 | HMPREF9432_RS00745 | -
Purine-Nucleoside Phosphorylase (Inosine) | Inosine + phosphate ⇌ Hypoxanthine + alpha-D-Ribose 1-phosphate | cytosol | 2.4.2.1, 2.4.2.15 | HMPREF9432_RS00745 | -
Purine-Nucleoside Phosphorylase (Guanosine) | Guanosine + phosphate ⇌ Guanine + alpha-D-Ribose 1-phosphate | cytosol | 2.4.2.1, 2.4.2.15 | HMPREF9432_RS00745 | -
Xanthine phosphoribosyltransferase, reversible | Diphosphate + Xanthosine 5-phosphate ⇌ 5-Phospho-alpha-D-ribose 1-diphosphate + Xanthine | cytosol | 2.4.2.22, 2.4.2.8 | HMPREF9432_RS09160 | -

Genes: HMPREF9432_RS03440, HMPREF9432_RS00745, HMPREF9432_RS09160

Subsystem: Purine catabolism